A KEGG organism pathway
Organism: Egibacter rhizosphaerae (Prokaryotes > Bacteria > Actinomycetota > Egibacter)
Projected from a reference pathway through KEGG orthologs, so not all of it need apply to this organism.

Reaction sequence 1 (genes listed for only part of it):
1) Acetyl-CoA <=> Malonyl-CoA. ATP + Acetyl-CoA + HCO3- <=> ADP + Orthophosphate + Malonyl-CoA (R00742, EC 6.4.1.2). Catalysed by acetyl-CoA/propionyl-CoA/long-chain acyl-CoA carboxylase, biotin carboxylase, biotin carboxyl carrier protein: ER308_14520, ER308_14640.
2) Malonyl-CoA => Malonyl-[acyl-carrier protein]. Malonyl-CoA + Acyl-carrier protein <=> CoA + Malonyl-[acyl-carrier protein] (R01626, EC 2.3.1.39). Catalysed by [acyl-carrier-protein] S-malonyltransferase: ER308_20165.
3) From the substrate of step 1: Acetyl-CoA => Acetyl-[acyl-carrier protein]. Reaction R01624. No gene is listed for this step.
4) Acetyl-[acyl-carrier protein] + Malonyl-[acyl-carrier protein] => Acetoacetyl-[acp]. Reaction R04355. No gene is listed for this step.
  Alternative to steps 3-4: Acetyl-CoA + Malonyl-[acyl-carrier protein] => Acetoacetyl-[acp]. Acetyl-CoA + Malonyl-[acyl-carrier protein] <=> Acetoacetyl-[acp] + CoA + CO2 (R10707, EC 2.3.1.180). Catalysed by 3-oxoacyl-[acyl-carrier-protein] synthase III: ER308_14805, ER308_20410.

Further reactions:
  Acetoacetyl-[acp] <=> (3R)-3-Hydroxybutanoyl-[acyl-carrier protein]. (3R)-3-Hydroxybutanoyl-[acyl-carrier protein] + NADP+ <=> Acetoacetyl-[acp] + NADPH + H+ (R04533, EC 1.1.1.100). Catalysed by 3-oxoacyl-[acyl-carrier protein] reductase: ER308_15265, ER308_13110, ER308_10405, ER308_13530, ER308_13675, ER308_20170, ER308_18280.
  3-Oxohexanoyl-[acp] <=> (3R)-3-Hydroxyhexanoyl-[acyl-carrier protein]. (3R)-3-Hydroxyhexanoyl-[acyl-carrier protein] + NADP+ <=> 3-Oxohexanoyl-[acp] + NADPH + H+ (R04953, EC 1.1.1.100). Catalysed by 3-oxoacyl-[acyl-carrier protein] reductase: ER308_15265, ER308_13110, ER308_10405, ER308_13530, ER308_13675, ER308_20170, ER308_18280.
  3-Oxooctanoyl-[acp] <=> (3R)-3-Hydroxyoctanoyl-[acyl-carrier protein]. (3R)-3-Hydroxyoctanoyl-[acyl-carrier protein] + NADP+ <=> 3-Oxooctanoyl-[acp] + NADPH + H+ (R04536, EC 1.1.1.100). Catalysed by 3-oxoacyl-[acyl-carrier protein] reductase: ER308_15265, ER308_13110, ER308_10405, ER308_13530, ER308_13675, ER308_20170, ER308_18280.
  3-Oxodecanoyl-[acp] <=> (3R)-3-Hydroxydecanoyl-[acyl-carrier protein]. (3R)-3-Hydroxydecanoyl-[acyl-carrier protein] + NADP+ <=> 3-Oxodecanoyl-[acp] + NADPH (R04534, EC 1.1.1.100). Catalysed by 3-oxoacyl-[acyl-carrier protein] reductase: ER308_15265, ER308_13110, ER308_10405, ER308_13530, ER308_13675, ER308_20170, ER308_18280.
  3-Oxododecanoyl-[acp] <=> (3R)-3-Hydroxydodecanoyl-[acyl-carrier protein]. (3R)-3-Hydroxydodecanoyl-[acyl-carrier protein] + NADP+ <=> 3-Oxododecanoyl-[acp] + NADPH + H+ (R04964, EC 1.1.1.100). Catalysed by 3-oxoacyl-[acyl-carrier protein] reductase: ER308_15265, ER308_13110, ER308_10405, ER308_13530, ER308_13675, ER308_20170, ER308_18280.
  3-Oxotetradecanoyl-[acp] <=> (3R)-3-Hydroxytetradecanoyl-[acyl-carrier protein]. (3R)-3-Hydroxytetradecanoyl-[acyl-carrier protein] + NADP+ <=> 3-Oxotetradecanoyl-[acp] + NADPH + H+ (R04566, EC 1.1.1.100). Catalysed by 3-oxoacyl-[acyl-carrier protein] reductase: ER308_15265, ER308_13110, ER308_10405, ER308_13530, ER308_13675, ER308_20170, ER308_18280.
  3-Oxohexadecanoyl-[acp] <=> (3R)-3-Hydroxypalmitoyl-[acyl-carrier protein]. (3R)-3-Hydroxypalmitoyl-[acyl-carrier protein] + NADP+ <=> 3-Oxohexadecanoyl-[acp] + NADPH + H+ (R04543, EC 1.1.1.100). Catalysed by 3-oxoacyl-[acyl-carrier protein] reductase: ER308_15265, ER308_13110, ER308_10405, ER308_13530, ER308_13675, ER308_20170, ER308_18280.
  Hexadecanoic acid => Palmitoyl-CoA. ATP + Hexadecanoic acid + CoA <=> AMP + Palmitoyl-CoA + Diphosphate (R01280, EC 6.2.1.3). Catalysed by long-chain-fatty-acid---CoA ligase: ER308_00355, ER308_10740, ER308_12615, ER308_20245.
  3-Oxoacyl-[acyl-carrier protein] <=> (3R)-3-Hydroxyacyl-[acyl-carrier protein]. (3R)-3-Hydroxyacyl-[acyl-carrier protein] + NADP+ <=> 3-Oxoacyl-[acyl-carrier protein] + NADPH + H+ (R02767, EC 1.1.1.100). Catalysed by 3-oxoacyl-[acyl-carrier protein] reductase: ER308_15265, ER308_13110, ER308_10405, ER308_13530, ER308_13675, ER308_20170, ER308_18280.
  3-Oxostearoyl-[acp] <=> (3R)-3-Hydroxyoctadecanoyl-[acyl-carrier protein]. 3-Oxostearoyl-[acp] + NADPH + H+ <=> (3R)-3-Hydroxyoctadecanoyl-[acyl-carrier protein] + NADP+ (R07763, EC 1.1.1.100). Catalysed by 3-oxoacyl-[acyl-carrier protein] reductase: ER308_15265, ER308_13110, ER308_10405, ER308_13530, ER308_13675, ER308_20170, ER308_18280.
  Long-chain fatty acid => Long-chain acyl-CoA. ATP + Long-chain fatty acid + CoA <=> AMP + Diphosphate + Long-chain acyl-CoA (R00390, EC 6.2.1.3). Catalysed by long-chain-fatty-acid---CoA ligase: ER308_00355, ER308_10740, ER308_12615, ER308_20245.

The pathway described above: Fatty acid biosynthesis - Egibacter rhizosphaerae
KEGG pathway erz00061
Class: Metabolism > Lipid metabolism

Modules complete in this genome:
  beta-Oxidation, acyl-CoA synthesis (M00086)
